Valine, leucine, and isoleucine metabolism in Nitratifractor salsuginis DSM 16511
Subsystem of EMBL GEMs Nitratifractor salsuginis DSM 16511, a genome-scale metabolic model of Nitratifractor salsuginis DSM 16511. It holds 15 reactions and 10 genes.
The model file names no subsystems; reactions are grouped by the subsystem or pathway that their identifiers have in BiGG, VMH, KEGG or MetaCyc, so a group may be only a fragment of its pathway.

reaction | equation | compartment | EC | gene rule | PMID
Acetolactate synthase | H+ + 2 Pyruvate -> (S)-2-Acetolactate + CO2 | cytosol | 2.2.1.6 | WP_013553443.1 and WP_042204114.1 | -
Ketol-acid reductoisomerase (2,3-dihydroxy-3-methylbutanoate) | (R)-2,3-Dihydroxy-3-methylbutanoate + NADP+ <-> (S)-2-Acetolactate + H+ + NADPH | cytosol | 1.1.1.86 | WP_013553345.1 | -
Dihydroxy-acid dehydratase (2,3-dihydroxy-3-methylbutanoate) | (R)-2,3-Dihydroxy-3-methylbutanoate -> 3-Methyl-2-oxobutanoate + H2O | cytosol | 4.2.1.9 | WP_013553008.1 | -
2-isopropylmalate synthase | 3-Methyl-2-oxobutanoate + Acetyl-CoA + H2O -> 3-Carboxy-3-hydroxy-4-methylpentanoate + CoA + H+ | cytosol | 2.3.3.13 | WP_013554803.1 | -
2-isopropylmalate hydratase | 2-Isopropylmaleate + H2O <-> 3-Carboxy-3-hydroxy-4-methylpentanoate | cytosol | 4.2.1.33 | WP_013553204.1 and WP_013553577.1 | -
Valine transaminase | 2-Oxoglutarate + L-Valine <-> 3-Methyl-2-oxobutanoate + L-Glutamate | cytosol | 2.6.1.6 | WP_013553549.1 | -
Isoleucine transaminase | 2-Oxoglutarate + L-Isoleucine <-> (S)-3-Methyl-2-oxopentanoate + L-Glutamate | cytosol | 2.6.1.42 | WP_013553549.1 | -
Leucine transaminase (irreversible) | 4-Methyl-2-oxopentanoate + L-Glutamate -> 2-Oxoglutarate + L-Leucine | cytosol | 2.6.1.67 | WP_013553549.1 | -
3-isopropylmalate dehydrogenase | 3-Carboxy-2-hydroxy-4-methylpentanoate + NAD+ -> 3-Carboxy-4-methyl-2-oxopentanoate + H+ + NADH | cytosol | 1.1.1.85 | WP_042204148.1 | -
2-Oxo-4-methyl-3-carboxypentanoate decarboxylation | 3-Carboxy-4-methyl-2-oxopentanoate + H+ -> 4-Methyl-2-oxopentanoate + CO2 | cytosol | 1.1.1.85 | none (spontaneous) | -
3-isopropylmalate dehydratase | 3-Carboxy-2-hydroxy-4-methylpentanoate <-> 2-Isopropylmaleate + H2O | cytosol | 4.2.1.33 | WP_013553204.1 and WP_013553577.1 | -
L-threonine deaminase | L-Threonine -> 2-Oxobutanoate + Ammonium | cytosol | 4.3.1.19 | WP_013553440.1 | -
2-aceto-2-hydroxybutanoate synthase | 2-Oxobutanoate + H+ + Pyruvate -> (S)-2-Aceto-2-hydroxybutanoate + CO2 | cytosol | 2.2.1.6 | WP_013553443.1 and WP_042204114.1 | -
Ketol-acid reductoisomerase (2-Acetolactate) | (S)-2-Aceto-2-hydroxybutanoate + H+ + NADPH <-> (R)-2,3-Dihydroxy-3-methylpentanoate + NADP+ | cytosol | 1.1.1.86 | WP_013553345.1 | -
Dihydroxy-acid dehydratase (2,3-dihydroxy-3-methylpentanoate) | (R)-2,3-Dihydroxy-3-methylpentanoate -> (S)-3-Methyl-2-oxopentanoate + H2O | cytosol | 4.2.1.9 | WP_013553008.1 | -